Protein glycosylation in Coturnix japonica

Class: Protein modification. Proteins placed by automatic annotation (unreviewed entries).

Member: alpha-1,3-mannosyl-glycoprotein 2-beta-N-acetylglucosaminyltransferase (EC 2.4.1.101). Genes: MGAT1 (A0A8C2SPG6)
  N(4)-(alpha-D-Man-(1->3)-[alpha-D-Man-(1->3)-[alpha-D-Man-(1->6)]-alpha-D-Man-(1->6)]-beta-D-Man-(1->4)-beta-D-GlcNAc-(1->4)-beta-D-GlcNAc)-L-asparaginyl-[protein] (N-glucan mannose isomer 5A1,2) + UDP-N-acetyl-alpha-D-glucosamine = N(4)-{beta-D-GlcNAc-(1->2)-alpha-D-Man-(1->3)-[alpha-D-Man-(1->3)-[alpha-D-Man-(1->6)]-alpha-D-Man-(1->6)]-beta-D-Man-(1->4)-beta-D-GlcNAc-(1->4)-beta-D-GlcNAc}-L-asparaginyl-[protein] + UDP + H(+) [RHEA:11456]
Member: D-ribitol-5-phosphate cytidylyltransferase (EC 2.7.7.40). Genes: CRPPA (A0A8C2TI65)
  D-ribitol 5-phosphate + CTP + H(+) = CDP-L-ribitol + diphosphate [RHEA:12456]
  D-ribulose 5-phosphate + CTP + H(+) = CDP-D-ribulose + diphosphate [RHEA:53612]
  D-ribose 5-phosphate + CTP + H(+) = CDP-D-ribose + diphosphate [RHEA:53872]
Member: alpha-1,6-mannosyl-glycoprotein 2-beta-N-acetylglucosaminyltransferase (EC 2.4.1.143). Genes: MGAT2 (A0A8C2T189)
  an N(4)-{beta-D-GlcNAc-(1->2)-alpha-D-Man-(1->3)-[alpha-D-Man-(1->6)]-beta-D-Man-(1->4)-beta-D-GlcNAc-(1->4)-beta-D-GlcNAc}-L-asparaginyl-[protein] + UDP-N-acetyl-alpha-D-glucosamine = N(4)-{beta-D-GlcNAc-(1->2)-alpha-D-Man-(1->3)-[beta-D-GlcNAc-(1->2)-alpha-D-Man-(1->6)]-beta-D-Man-(1->4)-beta-D-GlcNAc-(1->4)-beta-D-GlcNAc}-L-asparaginyl-[protein] + UDP + H(+) [RHEA:12941]
Member: glycoprotein 6-alpha-L-fucosyltransferase (EC 2.4.1.68). Genes: FUT8 (A0A8C2THU8)
  N(4)-{beta-D-GlcNAc-(1->2)-alpha-D-Man-(1->3)-[beta-D-GlcNAc-(1->2)-alpha-D-Man-(1->6)]-beta-D-Man-(1->4)-beta-D-GlcNAc-(1->4)-beta-D-GlcNAc}-L-asparaginyl-[protein] + GDP-beta-L-fucose = an N(4)-{beta-D-GlcNAc-(1->2)-alpha-D-Man-(1->3)-[beta-D-GlcNAc-(1->2)-alpha-D-Man-(1->6)]-beta-D-Man-(1->4)-beta-D-GlcNAc-(1->4)-[alpha-L-Fuc-(1->6)]-beta-D-GlcNAc}-L-asparaginyl-[protein] + GDP + H(+) [RHEA:12985]
Member: UDP-N-acetylglucosamine--dolichyl-phosphate N-acetylglucosaminephosphotransferase (EC 2.7.8.15). Genes: DPAGT1 (A0A8C2SXR7)
  a di-trans,poly-cis-dolichyl phosphate + UDP-N-acetyl-alpha-D-glucosamine = an N-acetyl-alpha-D-glucosaminyl-diphospho-di-trans,poly-cis-dolichol + UMP [RHEA:13289]
Member: xylosylprotein 4-beta-galactosyltransferase (EC 2.4.1.133). Genes: B4GALT7 (A0A8C2Y9H9)
  3-O-(beta-D-xylosyl)-L-seryl-[protein] + UDP-alpha-D-galactose = 3-O-(beta-D-galactosyl-(1->4)-beta-D-xylosyl)-L-seryl-[protein] + UDP + H(+) [RHEA:15297]
Member: N-acetylgalactosaminide beta-1,3-galactosyltransferase (EC 2.4.1.122). Genes: C1GALT1 (A0A8C2TH50)
  an N-acetyl-alpha-D-galactosaminyl derivative + UDP-alpha-D-galactose = a beta-D-galactosyl-(1->3)-N-acetyl-alpha-D-galactosaminyl derivative + UDP + H(+) [RHEA:15621]
Member: glucuronosyl-N-acetylglucosaminyl-proteoglycan 4-alpha-N-acetylglucosaminyltransferase (EC 2.4.1.224). Genes: EXTL1 (A0A8C2TZS6)
  3-O-{[(1->4)-beta-D-GlcA-(1->4)-alpha-D-GlcNAc](n)-(1->4)-beta-D-GlcA-(1->3)-beta-D-Gal-(1->3)-beta-D-Gal-(1->4)-beta-D-Xyl}-L-seryl-[protein] + UDP-N-acetyl-alpha-D-glucosamine = 3-O-{alpha-D-GlcNAc-[(1->4)-beta-D-GlcA-(1->4)-alpha-D-GlcNAc](n)-(1->4)-beta-D-GlcA-(1->3)-beta-D-Gal-(1->3)-beta-D-Gal-(1->4)-beta-D-Xyl}-L-seryl-[protein] + UDP + H(+) [RHEA:16213]
Member: alpha-1,6-mannosyl-glycoprotein 6-beta-N-acetylglucosaminyltransferase (EC 2.4.1.155). Genes: MGAT5 (A0A8C2UBJ0), MGAT5B (A0A8C2UEG1)
  N(4)-{beta-D-GlcNAc-(1->2)-[beta-D-GlcNAc-(1->4)]-alpha-D-Man-(1->3)-[beta-D-GlcNAc-(1->2)-alpha-D-Man-(1->6)]-beta-D-Man-(1->4)-beta-D-GlcNAc-(1->4)-beta-D-GlcNAc}-L-asparaginyl-[protein] + UDP-N-acetyl-alpha-D-glucosamine = N(4)-{beta-D-GlcNAc-(1->2)-[beta-D-GlcNAc-(1->4)]-alpha-D-Man-(1->3)-[beta-D-GlcNAc-(1->2)-[beta-D-GlcNAc-(1->6)]-alpha-D-Man-(1->6)]-beta-D-Man-(1->4)-beta-D-GlcNAc-(1->4)-beta-D-GlcNAc}-L-asparaginyl-[protein] + UDP + H(+) [RHEA:16921]
Member: dolichyl-phosphate-mannose--protein mannosyltransferase (EC 2.4.1.109). Genes: POMT1 (A0A8C2SYJ3)
  a di-trans,poly-cis-dolichyl beta-D-mannosyl phosphate + L-seryl-[protein] = 3-O-(alpha-D-mannosyl)-L-seryl-[protein] + a di-trans,poly-cis-dolichyl phosphate + H(+) [RHEA:17377]
  a di-trans,poly-cis-dolichyl beta-D-mannosyl phosphate + L-threonyl-[protein] = 3-O-(alpha-D-mannosyl)-L-threonyl-[protein] + a di-trans,poly-cis-dolichyl phosphate + H(+) [RHEA:53396]
Member: N-acetyllactosamine synthase (EC 2.4.1.90). Genes: B4GALT2 (A0A8C2TBP2), B4GALT4 (A0A8C2U2K2), B4GALT1 (A0A8C2Y690)
  N-acetyl-D-glucosamine + UDP-alpha-D-galactose = beta-D-galactosyl-(1->4)-N-acetyl-D-glucosamine + UDP + H(+) [RHEA:17745]
Member: dolichyl-phosphate beta-D-mannosyltransferase (EC 2.4.1.83). Genes: DPM1 (A0A8C2T7E1)
  a di-trans,poly-cis-dolichyl phosphate + GDP-alpha-D-mannose = a di-trans,poly-cis-dolichyl beta-D-mannosyl phosphate + GDP [RHEA:21184]
Member: dolichyl-diphosphooligosaccharide--protein glycotransferase (EC 2.4.99.18). Genes: STT3A (A0A8C2T2B4), STT3B (A0A8C2YBZ9)
  a di-trans,poly-cis-dolichyl diphosphooligosaccharide + L-asparaginyl-[protein] = N(4)-(oligosaccharide-(1->4)-N-acetyl-beta-D-glucosaminyl-(1->4)-N-acetyl-beta-D-glucosaminyl)-L-asparaginyl-[protein] + a di-trans,poly-cis-dolichyl diphosphate + H(+) [RHEA:22980]
Member: galactosylgalactosylxylosylprotein 3-beta-glucuronosyltransferase (EC 2.4.1.135). Genes: B3GAT2 (A0A8C2T3I8), B3GAT1 (A0A8C2T3N1), LOC107320417 (A0A8C2U3K9)
  3-O-(beta-D-galactosyl-(1->3)-beta-D-galactosyl-(1->4)-beta-D-xylosyl)-L-seryl-[protein] + UDP-alpha-D-glucuronate = 3-O-(beta-D-GlcA-(1->3)-beta-D-Gal-(1->3)-beta-D-Gal-(1->4)-beta-D-Xyl)-L-seryl-[protein] + UDP + H(+) [RHEA:24168]
Member: GDP-Man:Man1GlcNAc2-PP-dolichol alpha-1,3-mannosyltransferase (EC 2.4.1.132); GDP-Man:Man2GlcNAc2-PP-dolichol alpha-1,6-mannosyltransferase (EC 2.4.1.257). Genes: ALG2 (A0A8C2T5F7)
  a beta-D-Man-(1->4)-beta-D-GlcNAc-(1->4)-alpha-D-GlcNAc-diphospho-di-trans,poly-cis-dolichol + GDP-alpha-D-mannose = an alpha-D-Man-(1->3)-beta-D-Man-(1->4)-beta-D-GlcNAc-(1->4)-alpha-D-GlcNAc-diphospho-di-trans,poly-cis-dolichol + GDP + H(+) [RHEA:29515]
  an alpha-D-Man-(1->3)-beta-D-Man-(1->4)-beta-D-GlcNAc-(1->4)-alpha-D-GlcNAc-diphospho-di-trans,poly-cis-dolichol + GDP-alpha-D-mannose = an alpha-D-Man-(1->3)-[alpha-D-Man-(1->6)]-beta-D-Man-(1->4)-beta-D-GlcNAc-(1->4)-alpha-D-GlcNAc-diphospho-di-trans,poly-cis-dolichol + GDP + H(+) [RHEA:29519]
  an alpha-D-Man-(1->6)-beta-D-Man-(1->4)-beta-D-GlcNAc-(1->4)-alpha-D-GlcNAc-diphospho-di-trans,poly-cis-dolichol + GDP-alpha-D-mannose = an alpha-D-Man-(1->3)-[alpha-D-Man-(1->6)]-beta-D-Man-(1->4)-beta-D-GlcNAc-(1->4)-alpha-D-GlcNAc-diphospho-di-trans,poly-cis-dolichol + GDP + H(+) [RHEA:79027]
  a beta-D-Man-(1->4)-beta-D-GlcNAc-(1->4)-alpha-D-GlcNAc-diphospho-di-trans,poly-cis-dolichol + GDP-alpha-D-mannose = an alpha-D-Man-(1->6)-beta-D-Man-(1->4)-beta-D-GlcNAc-(1->4)-alpha-D-GlcNAc-diphospho-di-trans,poly-cis-dolichol + GDP + H(+) [RHEA:79023]
Member: GDP-Man:Man3GlcNAc2-PP-dolichol alpha-1,2-mannosyltransferase (EC 2.4.1.131). Genes: ALG11 (A0A8C2UD66)
  an alpha-D-Man-(1->3)-[alpha-D-Man-(1->6)]-beta-D-Man-(1->4)-beta-D-GlcNAc-(1->4)-alpha-D-GlcNAc-diphospho-di-trans,poly-cis-dolichol + 2 GDP-alpha-D-mannose = an alpha-D-Man-(1->2)-alpha-D-Man-(1->2)-alpha-D-Man-(1->3)-[alpha-D-Man-(1->6)]-beta-D-Man-(1->4)-beta-D-GlcNAc-(1->4)-alpha-D-GlcNAc-diphospho-di-trans,poly-cis-dolichol + 2 GDP + 2 H(+) [RHEA:29523]
Member: dolichyl-P-Man:Man5GlcNAc2-PP-dolichol alpha-1,3-mannosyltransferase (EC 2.4.1.258). Genes: ALG3 (A0A8C2TSJ9)
  an alpha-D-Man-(1->2)-alpha-D-Man-(1->2)-alpha-D-Man-(1->3)-[alpha-D-Man-(1->6)]-beta-D-Man-(1->4)-beta-D-GlcNAc-(1->4)-alpha-D-GlcNAc-diphospho-di-trans,poly-cis-dolichol + a di-trans,poly-cis-dolichyl beta-D-mannosyl phosphate = an alpha-D-Man-(1->2)-alpha-D-Man-(1->2)-alpha-D-Man-(1->3)-[alpha-D-Man-(1->3)-alpha-D-Man-(1->6)]-beta-D-Man-(1->4)-beta-D-GlcNAc-(1->4)-alpha-D-GlcNAc-diphospho-di-trans,poly-cis-dolichol + a di-trans,poly-cis-dolichyl phosphate + H(+) [RHEA:29527]
Member: dolichyl-P-Man:Man7GlcNAc2-PP-dolichol alpha-1,6-mannosyltransferase (EC 2.4.1.260). Genes: ALG12 (A0A8C2Y946)
  an alpha-D-Man-(1->2)-alpha-D-Man-(1->2)-alpha-D-Man-(1->3)-[alpha-D-Man-(1->2)-alpha-D-Man-(1->3)-alpha-D-Man-(1->6)]-beta-D-Man-(1->4)-beta-D-GlcNAc-(1->4)-alpha-D-GlcNAc-diphospho-di-trans,poly-cis-dolichol + a di-trans,poly-cis-dolichyl beta-D-mannosyl phosphate = an alpha-D-Man-(1->2)-alpha-D-Man-(1->2)-alpha-D-Man-(1->3)-[alpha-D-Man-(1->2)-alpha-D-Man-(1->3)-[alpha-D-Man-(1->6)]-alpha-D-Man-(1->6)]-beta-D-Man-(1->4)-beta-D-GlcNAc-(1->4)-alpha-D-GlcNAc-diphospho-di-trans,poly-cis-dolichol + a di-trans,poly-cis-dolichyl phosphate + H(+) [RHEA:29535]
Member: dolichyl-P-Glc:Man9GlcNAc2-PP-dolichol alpha-1,3-glucosyltransferase (EC 2.4.1.267). Genes: ALG6 (A0A8C2TVW3)
  an alpha-D-Man-(1->2)-alpha-D-Man-(1->2)-alpha-D-Man-(1->3)-[alpha-D-Man-(1->2)-alpha-D-Man-(1->3)-[alpha-D-Man-(1->2)-alpha-D-Man-(1->6)]-alpha-D-Man-(1->6)]-beta-D-Man-(1->4)-beta-D-GlcNAc-(1->4)-alpha-D-GlcNAc-diphospho-di-trans,poly-cis-dolichol + a di-trans,poly-cis-dolichyl beta-D-glucosyl phosphate = an alpha-D-Glc-(1->3)-alpha-D-Man-(1->2)-alpha-D-Man-(1->2)-alpha-D-Man-(1->3)-[alpha-D-Man-(1->2)-alpha-D-Man-(1->3)-[alpha-D-Man-(1->2)-alpha-D-Man-(1->6)]-alpha-D-Man-(1->6)]-beta-D-Man-(1->4)-beta-D-GlcNAc-(1->4)-alpha-D-GlcNAc-diphospho-di-trans,poly-cis-dolichol + a di-trans,poly-cis-dolichyl phosphate + H(+) [RHEA:30635]
Member: glucosylceramide beta-1,4-galactosyltransferase (EC 2.4.1.274). Genes: B4GALT5 (A0A8C2T6B7), B4GALT6 (A0A8C2TCA4)
  a beta-D-glucosyl-(1<->1')-N-acylsphing-4-enine + UDP-alpha-D-galactose = a beta-D-Gal-(1->4)-beta-D-Glc-(1<->1)-Cer(d18:1(4E)) + UDP + H(+) [RHEA:31495]
Member: protein O-mannose beta-1,4-N-acetylglucosaminyltransferase (EC 2.4.1.312). Genes: POMGNT2 (A0A8C2TR90)
  3-O-(alpha-D-mannosyl)-L-threonyl-[protein] + UDP-N-acetyl-alpha-D-glucosamine = 3-O-(N-acetyl-beta-D-glucosaminyl-(1->4)-alpha-D-mannosyl)-L-threonyl-[protein] + UDP + H(+) [RHEA:37663]
Member. Genes: B4GAT1 (A0A8C2Y5P8)
  3-O-[beta-D-Xyl-(1->4)-Rib-ol-P-Rib-ol-P-3-beta-D-GalNAc-(1->3)-beta-D-GlcNAc-(1->4)-(O-6-P-alpha-D-Man)]-Thr-[protein] + UDP-alpha-D-glucuronate = 3-O-[beta-D-GlcA-(1->3)-beta-D-Xyl-(1->4)-Rib-ol-P-Rib-ol-P-3-beta-D-GalNAc-(1->3)-beta-D-GlcNAc-(1->4)-(O-6-P-alpha-D-Man)]-Thr-[protein] + UDP + H(+) [RHEA:46860]
Member: polypeptide N-acetylgalactosaminyltransferase (EC 2.4.1.41). Genes: GALNT14 (A0A8C2SN33), GALNT11 (A0A8C2SPV7), GALNT2 (A0A8C2SVN6), GALNT6 (A0A8C2SW14), GALNT10 (A0A8C2T3C3), GALNT7 (A0A8C2TC01), GALNTL6 (A0A8C2TC44), GALNT16 (A0A8C2TSW7), GALNT3 (A0A8C2UF78)
  L-threonyl-[protein] + UDP-N-acetyl-alpha-D-galactosamine = a 3-O-[N-acetyl-alpha-D-galactosaminyl]-L-threonyl-[protein] + UDP + H(+) [RHEA:52424]
  L-seryl-[protein] + UDP-N-acetyl-alpha-D-galactosamine = a 3-O-[N-acetyl-alpha-D-galactosaminyl]-L-seryl-[protein] + UDP + H(+) [RHEA:23956]
Member: ditrans,polycis-polyprenyl diphosphate synthase [(2E,6E)-farnesyl diphosphate specific] (EC 2.5.1.87). Genes: NUS1 (A0A8C2TF55)
  n isopentenyl diphosphate + (2E,6E)-farnesyl diphosphate = a di-trans,poly-cis-polyprenyl diphosphate + n diphosphate [RHEA:53008]
Member: dolichyl-phosphate-mannose--protein mannosyltransferase (EC 2.4.1.109). Genes: POMT2 (A0A8C2U9R8)
  a di-trans,poly-cis-dolichyl beta-D-mannosyl phosphate + L-threonyl-[protein] = 3-O-(alpha-D-mannosyl)-L-threonyl-[protein] + a di-trans,poly-cis-dolichyl phosphate + H(+) [RHEA:53396]
  a di-trans,poly-cis-dolichyl beta-D-mannosyl phosphate + L-seryl-[protein] = 3-O-(alpha-D-mannosyl)-L-seryl-[protein] + a di-trans,poly-cis-dolichyl phosphate + H(+) [RHEA:17377]
Member: D-ribitol-5-phosphate cytidylyltransferase (EC 2.7.7.40). Genes: CRPPA (A0A8C2TLP0)
  D-ribulose 5-phosphate + CTP + H(+) = CDP-D-ribulose + diphosphate [RHEA:53612]
  D-ribitol 5-phosphate + CTP + H(+) = CDP-L-ribitol + diphosphate [RHEA:12456]
  D-ribose 5-phosphate + CTP + H(+) = CDP-D-ribose + diphosphate [RHEA:53872]
Member: D-ribitol-5-phosphate cytidylyltransferase (EC 2.7.7.40). Genes: CRPPA (A0A8C2TIR3)
  D-ribose 5-phosphate + CTP + H(+) = CDP-D-ribose + diphosphate [RHEA:53872]
  D-ribitol 5-phosphate + CTP + H(+) = CDP-L-ribitol + diphosphate [RHEA:12456]
  D-ribulose 5-phosphate + CTP + H(+) = CDP-D-ribulose + diphosphate [RHEA:53612]
Member. Genes: POMGNT1 (A0A8C2TCT7)
  3-O-(alpha-D-mannosyl)-L-threonyl-[protein] + UDP-N-acetyl-alpha-D-glucosamine = 3-O-(N-acetyl-beta-D-glucosaminyl-(1->2)-alpha-D-mannosyl)-L-threonyl-[protein] + UDP + H(+) [RHEA:54128]
Member. Genes: FUT7 (A0A8C2TYX9)
  an N-acetyl-alpha-neuraminyl-(2->3)-beta-D-galactosyl-(1->4)-N-acetyl-beta-D-glucosaminyl derivative + GDP-beta-L-fucose = an alpha-Neu5Ac-(2->3)-beta-D-Gal-(1->4)-[alpha-L-Fuc-(1->3)]-beta-D-GlcNAc derivative + GDP + H(+) [RHEA:56076]
Member: 4-galactosyl-N-acetylglucosaminide 3-alpha-L-fucosyltransferase (EC 2.4.1.152); 3-galactosyl-N-acetylglucosaminide 4-alpha-L-fucosyltransferase (EC 2.4.1.65). Genes: LOC107325644 (A0A8C2TC60)
  an N-acetyl-alpha-neuraminyl-(2->3)-beta-D-galactosyl-(1->4)-N-acetyl-beta-D-glucosaminyl derivative + GDP-beta-L-fucose = an alpha-Neu5Ac-(2->3)-beta-D-Gal-(1->4)-[alpha-L-Fuc-(1->3)]-beta-D-GlcNAc derivative + GDP + H(+) [RHEA:56076]
  a beta-D-galactosyl-(1->4)-N-acetyl-beta-D-glucosaminyl derivative + GDP-beta-L-fucose = a beta-D-galactosyl-(1->4)-[alpha-L-fucosyl-(1->3)]-N-acetyl-beta-D-glucosaminyl derivative + GDP + H(+) [RHEA:14257]
  an alpha-Neu5Ac-(2->3)-beta-D-Gal-(1->4)-beta-D-GlcNAc-(1->3)-beta-D-Gal-(1->4)-[alpha-L-Fuc-(1->3)]-beta-D-GlcNAc derivative + GDP-beta-L-fucose = an alpha-Neu5Ac-(2->3)-beta-D-Gal-(1->4)-[alpha-L-Fuc-(1->3)]-beta-D-GlcNAc-(1->3)-beta-D-Gal-(1->4)-[alpha-L-Fuc-(1->3)]-beta-D-GlcNAc derivative + GDP + H(+) [RHEA:52864]
  beta-D-galactosyl-(1->4)-N-acetyl-D-glucosamine + GDP-beta-L-fucose = beta-D-galactosyl-(1->4)-[alpha-L-fucosyl-(1->3)]-N-acetyl-D-glucosamine + GDP + H(+) [RHEA:62824]
  a beta-D-galactosyl-(1->3)-N-acetyl-beta-D-glucosaminyl derivative + GDP-beta-L-fucose = a beta-D-galactosyl-(1->3)-[alpha-L-fucosyl-(1->4)]-N-acetyl-beta-D-glucosaminyl derivative + GDP + H(+) [RHEA:23628]
  an alpha-Neu5Ac-(2->3)-beta-D-Gal-(1->3)-D-GlcNAc derivative + GDP-beta-L-fucose = an alpha-Neu5Ac-(2->3)-beta-D-Gal-(1->3)-[alpha-L-Fuc-(1->4)]-beta-D-GlcNAc derivative + GDP + H(+) [RHEA:62904]
Member: 4-galactosyl-N-acetylglucosaminide 3-alpha-L-fucosyltransferase (EC 2.4.1.152). Genes: FUT9 (A0A8C2SSP3)
  an N-acetyl-alpha-neuraminyl-(2->3)-beta-D-galactosyl-(1->4)-N-acetyl-beta-D-glucosaminyl derivative + GDP-beta-L-fucose = an alpha-Neu5Ac-(2->3)-beta-D-Gal-(1->4)-[alpha-L-Fuc-(1->3)]-beta-D-GlcNAc derivative + GDP + H(+) [RHEA:56076]
  a beta-D-galactosyl-(1->4)-N-acetyl-beta-D-glucosaminyl derivative + GDP-beta-L-fucose = a beta-D-galactosyl-(1->4)-[alpha-L-fucosyl-(1->3)]-N-acetyl-beta-D-glucosaminyl derivative + GDP + H(+) [RHEA:14257]
  an alpha-Neu5Ac-(2->3)-beta-D-Gal-(1->4)-beta-D-GlcNAc-(1->3)-beta-D-Gal-(1->4)-beta-D-GlcNAc derivative + GDP-beta-L-fucose = an alpha-Neu5Ac-(2->3)-beta-D-Gal-(1->4)-beta-D-GlcNAc-(1->3)-beta-D-Gal-(1->4)-[alpha-L-Fuc-(1->3)]-beta-D-GlcNAc derivative + GDP + H(+) [RHEA:68044]
  a neolactoside nLc4Cer + GDP-beta-L-fucose = a neolactoside III(3)-alpha-Fuc-nLc4Cer + GDP + H(+) [RHEA:48376]
  alpha-D-galactosyl-(1->3)-beta-D-galactosyl-(1->4)-N-acetyl-beta-D-glucosaminyl-(1->3)-beta-D-galactosyl-(1->4)-beta-D-glucosyl-(1<->1')-ceramide + GDP-beta-L-fucose = a neolactoside IV(3)-alpha-Gal,III(3)-alpha-Fuc-nLc4Cer + GDP + H(+) [RHEA:48380]
  alpha-N-glycoloylneuraminosyl-(2->3)-beta-D-galactosyl-(1->4)-N-acetyl-beta-D-glucosaminyl-(1->3)-beta-D-galactosyl-(1->4)-N-acetyl-beta-D-glucosaminyl-(1->3)-beta-D-galactosyl-(1->4)-beta-D-glucosyl-(1<->1')-ceramide + GDP-beta-L-fucose = alpha-N-glycoloylneuraminosyl-(2->3)-beta-D-galactosyl-(1->4)-N-acetyl-beta-D-glucosaminyl-(1->3)-beta-D-galactosyl-(1->4)-[alpha-L-fucosyl-(1->3)]-N-acetyl-beta-D-glucosaminyl-(1->3)-beta-D-galactosyl-(1->4)-beta-D-glucosyl-(1<->1')-ceramide + GDP + H(+) [RHEA:48388]
  an alpha-L-Fuc-(1->2)-beta-D-Gal-(1->4)-beta-D-GlcNAc derivative + GDP-beta-L-fucose = an alpha-L-Fuc-(1->2)-beta-D-Gal-(1->4)-[alpha-L-Fuc-(1->3)]-beta-D-GlcNAc derivative + GDP + H(+) [RHEA:77191]
  beta-D-Gal-(1->4)-beta-D-GlcNAc-(1->3)-beta-D-Gal-(1->4)-D-Glc + GDP-beta-L-fucose = beta-D-Gal-(1->4)-[alpha-L-Fuc-(1->3)]-beta-D-GlcNAc-(1->3)-beta-D-Gal-(1->4)-D-Glc + GDP + H(+) [RHEA:77187]
Member: 4-galactosyl-N-acetylglucosaminide 3-alpha-L-fucosyltransferase (EC 2.4.1.152). Genes: FUT4 (A0A8C2SU64)
  an N-acetyl-alpha-neuraminyl-(2->3)-beta-D-galactosyl-(1->4)-N-acetyl-beta-D-glucosaminyl derivative + GDP-beta-L-fucose = an alpha-Neu5Ac-(2->3)-beta-D-Gal-(1->4)-[alpha-L-Fuc-(1->3)]-beta-D-GlcNAc derivative + GDP + H(+) [RHEA:56076]
  a beta-D-galactosyl-(1->4)-N-acetyl-beta-D-glucosaminyl derivative + GDP-beta-L-fucose = a beta-D-galactosyl-(1->4)-[alpha-L-fucosyl-(1->3)]-N-acetyl-beta-D-glucosaminyl derivative + GDP + H(+) [RHEA:14257]
  an alpha-Neu5Ac-(2->3)-beta-D-Gal-(1->4)-beta-D-GlcNAc-(1->3)-beta-D-Gal-(1->4)-beta-D-GlcNAc derivative + GDP-beta-L-fucose = an alpha-Neu5Ac-(2->3)-beta-D-Gal-(1->4)-beta-D-GlcNAc-(1->3)-beta-D-Gal-(1->4)-[alpha-L-Fuc-(1->3)]-beta-D-GlcNAc derivative + GDP + H(+) [RHEA:68044]
  an alpha-Neu5Ac-(2->3)-beta-D-Gal-(1->4)-beta-D-GlcNAc6S derivative + GDP-beta-L-fucose = an alpha-Neu5Ac-(2->3)-beta-D-Gal-(1->4)-[alpha-L-Fuc-(1->3)]-beta-D-GlcNAc6S derivative + GDP + H(+) [RHEA:62004]
Member. Genes: UGGT1 (A0A8C2TUX1), UGGT2 (A0A8C2U7E8)
  N(4)-(alpha-D-Man-(1->2)-alpha-D-Man-(1->2)-alpha-D-Man-(1->3)-[alpha-D-Man-(1->2)-alpha-D-Man-(1->3)-[alpha-D-Man-(1->2)-alpha-D-Man-(1->6)]-alpha-D-Man-(1->6)]-beta-D-Man-(1->4)-beta-D-GlcNAc-(1->4)-beta-D-GlcNAc)-L-asparaginyl-[protein] (N-glucan mannose isomer 9A1,2,3B1,2,3) + UDP-alpha-D-glucose = N(4)-(alpha-D-Glc-(1->3)-alpha-D-Man-(1->2)-alpha-D-Man-(1->2)-alpha-D-Man-(1->3)-[alpha-D-Man-(1->2)-alpha-D-Man-(1->3)-[alpha-D-Man-(1->2)-alpha-D-Man-(1->6)]-alpha-D-Man-(1->6)]-beta-D-Man-(1->4)-beta-D-GlcNAc-(1->4)-beta-D-GlcNAc)-L-asparaginyl-[protein] + UDP + H(+) [RHEA:61304]
Member: peptide-O-fucosyltransferase (EC 2.4.1.221). Genes: POFUT1 (A0A8C2T197), FUT11 (A0A8C2TWI0), FUT10 (A0A8C2YBP8)
  L-seryl-[protein] + GDP-beta-L-fucose = 3-O-(alpha-L-fucosyl)-L-seryl-[protein] + GDP + H(+) [RHEA:63644]
  L-threonyl-[protein] + GDP-beta-L-fucose = 3-O-(alpha-L-fucosyl)-L-threonyl-[protein] + GDP + H(+) [RHEA:70491]
Member: peptide-O-fucosyltransferase (EC 2.4.1.221). Genes: POFUT1 (A0A8C2SY80)
  L-threonyl-[protein] + GDP-beta-L-fucose = 3-O-(alpha-L-fucosyl)-L-threonyl-[protein] + GDP + H(+) [RHEA:70491]
  L-seryl-[protein] + GDP-beta-L-fucose = 3-O-(alpha-L-fucosyl)-L-seryl-[protein] + GDP + H(+) [RHEA:63644]
Member: polyprenal reductase (EC 1.3.1.94); 3-oxo-5alpha-steroid 4-dehydrogenase (NADP(+)) (EC 1.3.1.22). Genes: SRD5A3 (A0A8C2TGY1)
  a di-trans,poly-cis-dolichal + NADP(+) = a di-trans,poly-cis-polyprenal + NADPH + H(+) [RHEA:80727]
  17beta-hydroxy-5alpha-androstan-3-one + NADP(+) = testosterone + NADPH + H(+) [RHEA:50820]
  a 3-oxo-5alpha-steroid + NADP(+) = a 3-oxo-Delta(4)-steroid + NADPH + H(+) [RHEA:54384]
Other members. Genes: DPM3 (A0A8C2SLY5), GALNT18 (A0A8C2SPA0), GALNT17 (A0A8C2SW80), TMTC2 (A0A8C2SXR5), TMTC3 (A0A8C2SYN4), ALG8 (A0A8C2SZ77), EXT1 (A0A8C2T0C7), DDOST (A0A8C2TGX4), TUSC3 (A0A8C2TJ76), GALNT15 (A0A8C2TKB5), RPN1 (A0A8C2TPP1), ALG9 (A0A8C2TT26), TMTC4 (A0A8C2TWH2), MAGT1 (A0A8C2U065), ENSCJPG00005017403.1 (A0A8C2U119), DAD1 (A0A8C2U688), TMTC1 (A0A8C2UAM0), GALNT9 (A0A8C2UAR2), DPM2 (A0A8C2UD00), GALNT13 (A0A8C2UDX6), OSTC (A0A8C2Y9V7), GALNT12 (A0A8C2YDD4), GALNT1 (A0A8C2YDE3), ENSCJPG00005020366.1 (A0A8C2YH40), ENSCJPG00005020367.1 (A0A8C2YH41), RPN2 (A0A8C2YHH8)
